Organism: Setaria italica
Source: MapMan bin assignment (PLAZA 5.0)

Gamma-glutamyl cyclotransferase (2):
Seita.7G116100, Seita.1G156200

Oxoprolinase (1):
Seita.9G351000

Amidase (1):
Seita.3G357400

MapMan bin: Redox homeostasis > glutathione-based redox regulation > glutathione degradation
Identifier: 10.3.2
Parent bin: Redox homeostasis > glutathione-based redox regulation
Child terms with annotated genes: Redox homeostasis > glutathione-based redox regulation > glutathione degradation > gamma-glutamyl cyclotransferase (2); Redox homeostasis > glutathione-based redox regulation > glutathione degradation > oxoprolinase (1); Redox homeostasis > glutathione-based redox regulation > glutathione degradation > deaminated-glutathione amidase (1)
